Organism: Pseudideonella sakaiensis. Proteins placed by automatic annotation (unreviewed entries).

Sub-pathway: L-serine from 3-phospho-D-glycerate
Step 2 of 3: phosphoserine transaminase (EC 2.6.1.52). Genes: serC (ISF6_1526, A0A0K8NZE6)
  O-phospho-L-serine + 2-oxoglutarate = 3-phosphooxypyruvate + L-glutamate [RHEA:14329]
  4-(phosphooxy)-L-threonine + 2-oxoglutarate = (R)-3-hydroxy-2-oxo-4-phosphooxybutanoate + L-glutamate [RHEA:16573]
Step 3 of 3: phosphoserine phosphatase (EC 3.1.3.3). Genes: ISF6_3035 (A0A0K8P4V5)
  O-phospho-D-serine + H2O = D-serine + phosphate [RHEA:24873]
  O-phospho-L-serine + H2O = L-serine + phosphate [RHEA:21208]

Pathway: L-serine biosynthesis (amino-acid biosynthesis) in Pseudideonella sakaiensis.
